DTDP-L-rhamnose biosynthesis in Hungatella effluvii

Class: Carbohydrate biosynthesis. Proteins placed by automatic annotation (unreviewed entries).

Member: dTDP-4-dehydrorhamnose 3,5-epimerase (EC 5.1.3.13). Genes: DFR60_102303 (A0A2V3YA15), DFR60_102328 (A0A2V3YBP6)
  dTDP-4-dehydro-6-deoxy-alpha-D-glucose = dTDP-4-dehydro-beta-L-rhamnose [RHEA:16969]
Other members. Genes: DFR60_11936 (A0A2V3XVW8), DFR60_11697 (A0A2V3XWW9), DFR60_10568 (A0A2V3Y7N7)
